Pathway: Valine, leucine and isoleucine biosynthesis - Simiaoa sunii
KEGG pathway ssun00290
Organism: Simiaoa sunii (Prokaryotes > Bacteria > Clostridia > Simiaoa)
Projected from a reference pathway through KEGG orthologs, so not all of it need apply to this organism.
Class: Metabolism > Amino acid metabolism

## Valine/isoleucine biosynthesis, pyruvate => valine / 2-oxobutanoate => isoleucine (module M00019, complete in this genome)
(1) Pyruvate => (S)-2-Acetolactate. (S)-2-Acetolactate + CO2 <=> 2 Pyruvate (R00226, EC 2.2.1.6). Catalysed by acetolactate synthase I/II/III large subunit: ilvB (H9Q77_08005), ilvB (H9Q77_09315); acetolactate synthase I/III small subunit: ilvN (H9Q77_08010), ilvN (H9Q77_08015).
(2) (S)-2-Acetolactate <=> 3-Hydroxy-3-methyl-2-oxobutanoic acid (R05071, EC 1.1.1.86). Catalysed by ketol-acid reductoisomerase: ilvC (H9Q77_08020).
(3) 3-Hydroxy-3-methyl-2-oxobutanoic acid <=> (R)-2,3-Dihydroxy-3-methylbutanoate. (R)-2,3-Dihydroxy-3-methylbutanoate + NADP+ <=> 3-Hydroxy-3-methyl-2-oxobutanoic acid + NADPH + H+ (R04440, EC 1.1.1.86). Catalysed by ketol-acid reductoisomerase: ilvC.
  Alternative to steps 2-3: (S)-2-Acetolactate => (R)-2,3-Dihydroxy-3-methylbutanoate. (R)-2,3-Dihydroxy-3-methylbutanoate + NADP+ <=> (S)-2-Acetolactate + NADPH + H+ (R04439, EC 1.1.1.86). Catalysed by ketol-acid reductoisomerase: ilvC.
(4) (R)-2,3-Dihydroxy-3-methylbutanoate => 3-Methyl-2-oxobutanoic acid. (R)-2,3-Dihydroxy-3-methylbutanoate <=> 3-Methyl-2-oxobutanoic acid + H2O (R04441, EC 4.2.1.9). Catalysed by dihydroxy-acid dehydratase: ilvD (H9Q77_09320).
(5) 3-Methyl-2-oxobutanoic acid => L-Valine. L-Valine + 2-Oxoglutarate <=> 3-Methyl-2-oxobutanoic acid + L-Glutamate (R01214, EC 2.6.1.42). Catalysed by branched-chain amino acid aminotransferase: H9Q77_10125.
(6) New starting compound: 2-Oxobutanoate => (S)-2-Aceto-2-hydroxybutanoate. Pyruvate + 2-Oxobutanoate <=> (S)-2-Aceto-2-hydroxybutanoate + CO2 (R08648, EC 2.2.1.6). Catalysed by acetolactate synthase I/II/III large subunit: ilvB; acetolactate synthase I/III small subunit: ilvN.
(7) (S)-2-Aceto-2-hydroxybutanoate <=> (R)-3-Hydroxy-3-methyl-2-oxopentanoate (R05069, EC 1.1.1.86). Catalysed by ketol-acid reductoisomerase: ilvC.
(8) (R)-3-Hydroxy-3-methyl-2-oxopentanoate <=> (R)-2,3-Dihydroxy-3-methylpentanoate. (R)-2,3-Dihydroxy-3-methylpentanoate + NADP+ <=> (R)-3-Hydroxy-3-methyl-2-oxopentanoate + NADPH + H+ (R05068, EC 1.1.1.86). Catalysed by ketol-acid reductoisomerase: ilvC.
(9) (R)-2,3-Dihydroxy-3-methylpentanoate => (S)-3-Methyl-2-oxopentanoic acid. (R)-2,3-Dihydroxy-3-methylpentanoate <=> (S)-3-Methyl-2-oxopentanoic acid + H2O (R05070, EC 4.2.1.9). Catalysed by dihydroxy-acid dehydratase: ilvD.
(10) (S)-3-Methyl-2-oxopentanoic acid => L-Isoleucine. L-Isoleucine + 2-Oxoglutarate <=> (S)-3-Methyl-2-oxopentanoic acid + L-Glutamate (R02199, EC 2.6.1.42). Catalysed by branched-chain amino acid aminotransferase: H9Q77_10125.

## Leucine biosynthesis, 2-oxoisovalerate => 2-oxoisocaproate (module M00432, complete in this genome)
(1) 3-Methyl-2-oxobutanoic acid + Acetyl-CoA => alpha-Isopropylmalate. alpha-Isopropylmalate + CoA <=> Acetyl-CoA + 3-Methyl-2-oxobutanoic acid + H2O (R01213, EC 2.3.3.13). Catalysed by 2-isopropylmalate synthase: H9Q77_00205.
(2) alpha-Isopropylmalate <=> (2R,3S)-3-Isopropylmalate. alpha-Isopropylmalate <=> 2-Isopropylmaleate + H2O (R03968, EC 4.2.1.33). Catalysed by 3-isopropylmalate/(R)-2-methylmalate dehydratase large subunit: leuC (H9Q77_09240); 3-isopropylmalate/(R)-2-methylmalate dehydratase small subunit: leuD (H9Q77_09235). Then: (2R,3S)-3-Isopropylmalate <=> 2-Isopropylmaleate + H2O (R04001, EC 4.2.1.33). Catalysed by 3-isopropylmalate/(R)-2-methylmalate dehydratase large subunit: leuC; 3-isopropylmalate/(R)-2-methylmalate dehydratase small subunit: leuD.
(3) (2R,3S)-3-Isopropylmalate => 4-Methyl-2-oxopentanoate. (2R,3S)-3-Isopropylmalate + NAD+ <=> (2S)-2-Isopropyl-3-oxosuccinate + NADH + H+ (R04426, EC 1.1.1.85). Catalysed by 3-isopropylmalate dehydrogenase: leuB (H9Q77_09325). Then: 4-Methyl-2-oxopentanoate + CO2 <=> (2S)-2-Isopropyl-3-oxosuccinate (R01652). Non-enzymatic.

## Isoleucine biosynthesis, pyruvate => 2-oxobutanoate (module M00535, partly present)
(1) Pyruvate => (R)-2-Methylmalate. Reaction R07399. No gene is listed for this step.
(2) (R)-2-Methylmalate => 2-Methylmaleate. (R)-2-Methylmalate <=> 2-Methylmaleate + H2O (R03896, EC 4.2.1.35). Catalysed by 3-isopropylmalate/(R)-2-methylmalate dehydratase large subunit: leuC; 3-isopropylmalate/(R)-2-methylmalate dehydratase small subunit: leuD.
(3) 2-Methylmaleate => D-erythro-3-Methylmalate. 2-Methylmaleate + H2O <=> D-erythro-3-Methylmalate (R03898, EC 4.2.1.35). Catalysed by 3-isopropylmalate/(R)-2-methylmalate dehydratase large subunit: leuC; 3-isopropylmalate/(R)-2-methylmalate dehydratase small subunit: leuD.
(4) D-erythro-3-Methylmalate => 2-Oxobutanoate. 2-Oxobutanoate + CO2 + NADH + H+ <=> D-erythro-3-Methylmalate + NAD+ (R00994, EC 1.1.1.85). Catalysed by 3-isopropylmalate dehydrogenase: leuB.

## Further reactions
  L-Threonine => 2-Oxobutanoate. L-Threonine <=> 2-Oxobutanoate + Ammonia (R00996, EC 4.3.1.19). Catalysed by threonine dehydratase: H9Q77_07160.
  L-Leucine <=> 4-Methyl-2-oxopentanoate. L-Leucine + 2-Oxoglutarate <=> 4-Methyl-2-oxopentanoate + L-Glutamate (R01090, EC 2.6.1.42). Catalysed by branched-chain amino acid aminotransferase: H9Q77_10125.

## Modules complete in this genome
  Valine/isoleucine biosynthesis, pyruvate => valine / 2-oxobutanoate => isoleucine (M00019)
  Isoleucine biosynthesis, threonine => 2-oxobutanoate => isoleucine (M00570)
  Leucine biosynthesis, 2-oxoisovalerate => 2-oxoisocaproate (M00432)
